Organism: Rattus norvegicus (translated from human by orthology)
Evidence: text mining, prediction, high-throughput screens or automatic expansion of pathway diagrams; not curated as such by hand

Text-mined or predicted regulation:
- A6HC66 regulates transcription of [this gene product] [PAZAR, DoRothEA confidence D; PMID 21447827]
- Transcription factors without a cited paper, each regulates transcription of [this gene product]: A0A0G2JXN7, A6IXY6, A6K7B1, A6KID6, Batf, Bcl11a, Cebpb, Ebf1, Ep300, Fosl2, Jund, Mef2a, Mef2c, Nfkb1, Rxra, Tcf12 [ENCODE-distal]; A0A8I5ZMQ8, Spi1 [ENCODE-distal, PAZAR, DoRothEA confidence D]; A6HB98, A6ILF7, Bmal1, Gata1, Gtf2b, Irf1, Onecut1 [ReMap, DoRothEA confidence D]; A6IHU9, E2f4, Egr1, Esr1, Ets1, Fos, Foxp1, Gata2, Gata3, Hnf4a, Mitf, Prdm14, Runx1, Tfap2c, Zfp263 [PAZAR, DoRothEA confidence D]; Rad21 [ENCODE-distal, ENCODE-proximal]

Target: Fut8
Identifier: D4IGX4